Clusters of the STRING functional association network
Organism: Manihot esculenta

Peptide hormone binding, and Response to ammonium ion: A0A2C9U1J0, A0A2C9U286, A0A2C9U2D1, A0A2C9UR88, A0A2C9UWA3, A0A2C9WFI4
Mixed, incl. Receptor-like protein 23-like, and Pollen receptor-like kinase 1-6/SFR4-like: A0A2C9U308, A0A2C9V3E3, A0A2C9VEU2, A0A2C9W0X5, A0A2C9WJH3
Helix-turn-helix motif, and Peptide receptor activity: MANES_S025300, A0A251KRX8, A0A2C9U9N6, A0A2C9URJ4, A0A2C9W6E9
Mixed, incl. Ubiquitin homologues, and Ubiquitinyl hydrolase: MANES_S078700, MANES_S011900, A0A251LBB0, A0A251LWE1, A0A2C9U4M7, A0A2C9UEN8, A0A2C9UF01, A0A2C9UHL8, A0A2C9UJA7, A0A2C9UPV4, A0A2C9UX93, A0A2C9UXS3, A0A2C9V8P8, A0A2C9V966, A0A2C9VE20, A0A2C9VHP1, A0A2C9VQ06, A0A2C9VSB5, A0A2C9VSM8, A0A2C9VXW6, A0A2C9W0N0, A0A2C9W2K0, A0A2C9W340, A0A2C9W964, A0A2C9WC88, A0A2C9WFA7
Virus X resistance protein-like, coiled-coil domain, and Leucine rich repeat: A0A2C9U2S2, A0A2C9V2F0, A0A2C9V4N4, A0A2C9VKX2, A0A2C9VN66
Mixed, incl. Detection of hormone stimulus, and cGMP metabolic process: MANES_S034500, A0A251K6E0, A0A251KTL8, A0A251LCB3, A0A2C9U0A5, A0A2C9U3D8, A0A2C9U3L7, A0A2C9U565, A0A2C9U840, A0A2C9UDD0, A0A2C9URG7, A0A2C9UWW0, A0A2C9UXN2, A0A2C9V0J4, A0A2C9V0J5, A0A2C9V1U6, A0A2C9V236, A0A2C9V4G5, A0A2C9V531, A0A2C9V587, A0A2C9VCM3, A0A2C9VE91, A0A2C9VJI7, A0A2C9VK91, A0A2C9VKQ5, A0A2C9VV31, A0A2C9VX74, A0A2C9W064, A0A2C9W6V6, A0A2C9W6X4, A0A2C9W8F1, A0A2C9WA78, A0A2C9WGD9, A0A2C9WH54, A0A2C9WHU4
Mixed, incl. Detection of hormone stimulus, and cGMP metabolic process: MANES_S034500, A0A251K6E0, A0A251KTL8, A0A251LCB3, A0A2C9U0A5, A0A2C9U3L7, A0A2C9UDD0, A0A2C9URG7, A0A2C9UXN2, A0A2C9V0J4, A0A2C9V0J5, A0A2C9V1U6, A0A2C9V236, A0A2C9V4G5, A0A2C9V531, A0A2C9VE91, A0A2C9VJI7, A0A2C9VK91, A0A2C9VX74, A0A2C9W064, A0A2C9W6V6, A0A2C9W6X4, A0A2C9W8F1, A0A2C9WA78, A0A2C9WHU4
Mixed, incl. Detection of hormone stimulus, and cGMP metabolic process: MANES_S034500, A0A251LCB3, A0A2C9U3L7, A0A2C9UDD0, A0A2C9UXN2, A0A2C9V0J4, A0A2C9V0J5, A0A2C9V236, A0A2C9V4G5, A0A2C9V531, A0A2C9VE91, A0A2C9VJI7, A0A2C9VK91, A0A2C9W6V6, A0A2C9W6X4, A0A2C9WHU4
Detection of hormone stimulus, and cGMP metabolic process: A0A251LCB3, A0A2C9U3L7, A0A2C9UDD0, A0A2C9V0J5, A0A2C9V236, A0A2C9V4G5, A0A2C9V531, A0A2C9VK91, A0A2C9W6V6, A0A2C9W6X4, A0A2C9WHU4
cGMP metabolic process, and Detection of hormone stimulus: A0A2C9UDD0, A0A2C9V236, A0A2C9VK91, A0A2C9W6X4, A0A2C9WHU4
Mixed, incl. Next to BRCA1, central domain, and Lipoprotein: MANES_S078700, A0A251LBB0, A0A251LWE1, A0A2C9UEN8, A0A2C9UHL8, A0A2C9UJA7, A0A2C9UPV4, A0A2C9UXS3, A0A2C9VHP1, A0A2C9VQ06, A0A2C9VSB5, A0A2C9WC88
Brassinosteroid receptor BRI1, island domain, and BKI1/Probable membrane-associated kinase regulator 1/3/4: A0A251K6E0, A0A251KTL8, A0A2C9U0A5, A0A2C9URG7, A0A2C9VX74
Next to BRCA1, central domain, and Lipoprotein: MANES_S078700, A0A251LWE1, A0A2C9UEN8, A0A2C9UJA7, A0A2C9VQ06, A0A2C9VSB5
Mixed, incl. CLAVATA3/ESR (CLE)-related protein 9/10/11/12/13, and Protein IDA-like: A0A2C9U3D8, A0A2C9U565, A0A2C9U840, A0A2C9UWW0, A0A2C9VV31, A0A2C9WH54
Virus X resistance protein-like, coiled-coil domain, and Leucine Rich Repeat: A0A251JXA4, A0A251JZW1, A0A2C9V5Y5, A0A2C9V9Q5, A0A2C9W796
Pollen receptor-like kinase 1-6/SFR4-like, and Protein kinase domain: MANES_S077600, A0A251ISU4, A0A2C9U3J2, A0A2C9UGQ6, A0A2C9V7I8, A0A2C9VFD7, A0A2C9VJ80, A0A2C9VKQ0, A0A2C9VVN1, A0A2C9WDM1
Pollen receptor-like kinase 1-6/SFR4-like, and Leucine-rich repeat-containing N-terminal, plant-type: MANES_S077600, A0A2C9U3J2, A0A2C9UGQ6, A0A2C9V7I8, A0A2C9VFD7
Pollen receptor-like kinase 1-6/SFR4-like, and Protein kinase domain: A0A251ISU4, A0A2C9VJ80, A0A2C9VKQ0, A0A2C9VVN1, A0A2C9WDM1
Mixed, incl. Regulation of floral organ abscission, and Malectin-like domain: A0A251JMI3, A0A2C9U6C4, A0A2C9UA66, A0A2C9UAW8, A0A2C9UJ58, A0A2C9UP73, A0A2C9UUY5, A0A2C9UXM0, A0A2C9UZ35, A0A2C9UZ44, A0A2C9V2B4, A0A2C9VPH4, A0A2C9VPW3, A0A2C9WI57, A0A2C9WLW0, A0A2C9WLW8
Mixed, incl. Regulation of floral organ abscission, and Negative regulation of cell death: A0A251JMI3, A0A2C9UA66, A0A2C9UAW8, A0A2C9UJ58, A0A2C9UP73, A0A2C9UUY5, A0A2C9UXM0, A0A2C9UZ44, A0A2C9VPH4, A0A2C9VPW3
Mixed, incl. Regulation of floral organ abscission, and Leucine Rich repeats (2 copies): A0A2C9UAW8, A0A2C9UP73, A0A2C9UZ44, A0A2C9VPH4, A0A2C9VPW3
Mixed, incl. Tissue homeostasis, and Leucine rich repeat 4: A0A2C9U6C4, A0A2C9UZ35, A0A2C9V2B4, A0A2C9WI57, A0A2C9WLW8
Receptor serine/threonine kinase binding: A0A2C9U681, A0A2C9U8J3, A0A2C9UCB5, A0A2C9UDE5, A0A2C9UG83, A0A2C9UKS1, A0A2C9ULG8, A0A2C9UQW6, A0A2C9UTN3, A0A2C9UVZ8, A0A2C9V1Z1, A0A2C9VC24, A0A2C9VF33, A0A2C9VF62, A0A2C9VP68, A0A2C9VQ70, A0A2C9VUR0, A0A2C9VUV9, A0A2C9VVH2, A0A2C9VWB0, A0A2C9W8C4, A0A2C9W8N8, A0A2C9W9Z3, A0A2C9WJJ7, A0A2C9WM35, A0A2C9WPV3
Receptor serine/threonine kinase binding, and Forkhead associated domain: A0A2C9UCB5, A0A2C9V1Z1, A0A2C9VC24, A0A2C9VF33, A0A2C9VF62, A0A2C9VUV9, A0A2C9VWB0, A0A2C9W8C4, A0A2C9W8N8, A0A2C9WM35
Phloem development: A0A2C9VC24, A0A2C9VF33, A0A2C9VF62, A0A2C9W8C4, A0A2C9WM35
Cell-cell signaling involved in cell fate commitment: A0A2C9U681, A0A2C9UG83, A0A2C9UQW6, A0A2C9UTN3, A0A2C9VQ70, A0A2C9VUR0, A0A2C9WJJ7, A0A2C9WPV3
Root meristem growth, and ADP binding: A0A2C9V793, A0A2C9V8X1, A0A2C9W7R9, A0A2C9W832, A0A2C9W840
Mixed, incl. Longitudinal axis specification, and Wax ester synthase-like Acyl-CoA acyltransferase domain: A0A2C9U2M7, A0A2C9U3E4, A0A2C9U6X7, A0A2C9UAP6, A0A2C9UBI0, A0A2C9UVC6, A0A2C9UYV1, A0A2C9WB93, A0A2C9WIB6, A0A2C9WKL5
Longitudinal axis specification, and Rx, N-terminal: A0A2C9UAP6, A0A2C9UBI0, A0A2C9WB93, A0A2C9WIB6, A0A2C9WKL5
Mixed, incl. Inorganic ion import across plasma membrane, and Venom allergen 5-like: MANES_S111300, A0A251LKC4, A0A2C9TZY1, A0A2C9UBB9, A0A2C9UFL4, A0A2C9UX32, A0A2C9V436, A0A2C9V5H5, A0A2C9VI55, A0A2C9VLC8, A0A2C9W6U7
Mixed, incl. Inorganic ion import across plasma membrane, and Serine carboxypeptidases, histidine active site: A0A251LKC4, A0A2C9TZY1, A0A2C9UX32, A0A2C9V436, A0A2C9V5H5
Mixed, incl. Glyoxalase/Bleomycin resistance protein/Dihydroxybiphenyl dioxygenase, and Asp/Glu racemase: MANES_S092700, A0A251KXV9, A0A2C9U0K8, A0A2C9U241, A0A2C9U7X5, A0A2C9UAK7, A0A2C9UDB0, A0A2C9UKR3, A0A2C9UMK3, A0A2C9UN57, A0A2C9UYE7, A0A2C9UYR2, A0A2C9V3M6, A0A2C9V5P7, A0A2C9VBJ3, A0A2C9VJW2, A0A2C9VMT4, A0A2C9VNL0, A0A2C9VZS8, A0A2C9WC86, A0A2C9WNX9
Mixed, incl. ABC1 atypical kinase-like domain, and Gravitropism: A0A2C9U0K8, A0A2C9U241, A0A2C9UDB0, A0A2C9UKR3, A0A2C9V3M6, A0A2C9VBJ3, A0A2C9VZS8
Mixed, incl. Asp/Glu racemase, and ferredoxin-NADP+ reductase activity: MANES_S092700, A0A2C9UMK3, A0A2C9UN57, A0A2C9UYR2, A0A2C9V5P7, A0A2C9VMT4
Sphingoid catabolic process, and Serine/threonine phosphatases, family 2C, catalytic domain: A0A251LEJ7, A0A2C9UCZ9, A0A2C9UJZ1, A0A2C9VDH9, A0A2C9VP91
Mixed, incl. Ubiquitinyl hydrolase, and Phosphatidylinositol 3- and 4-kinase: A0A2C9UF01, A0A2C9UX93, A0A2C9V8P8, A0A2C9VE20, A0A2C9VSM8, A0A2C9W340, A0A2C9W964, A0A2C9WFA7
Mixed, incl. S-type anion channel, and Response to carbon dioxide: A0A2C9U183, A0A2C9U208, A0A2C9U8C6, A0A2C9U8U6, A0A2C9UH42, A0A2C9UI84, A0A2C9UL26, A0A2C9UVQ7, A0A2C9UWP3, A0A2C9V202, A0A2C9VR64, A0A2C9VT86, A0A2C9VYR6, A0A2C9WAK5, A0A2C9WFF1, A0A2C9WIQ5
Response to carbon dioxide, and S-type anion channel: A0A2C9U8C6, A0A2C9UL26, A0A2C9VR64, A0A2C9VT86, A0A2C9WAK5
peptidyl-L-cysteine S-palmitoylation, and Glutaredoxin: A0A2C9U183, A0A2C9U208, A0A2C9UH42, A0A2C9UWP3, A0A2C9WFF1
Mixed, incl. Spliceosomal complex assembly, and Glycolipid transfer protein domain: A0A251IZP5, A0A251JXU2, A0A251K549, A0A2C9UB56, A0A2C9UG51, A0A2C9UJ66, A0A2C9UKL7, A0A2C9UL47, A0A2C9UT07, A0A2C9UTD5, A0A2C9V1Q1, A0A2C9V884, A0A2C9VAF1, A0A2C9VC31, A0A2C9VE68, A0A2C9VEA0, A0A2C9VHJ2, A0A2C9VNI9, A0A2C9VRZ2, A0A2C9W5X3, A0A2C9W8G4, A0A2C9W9B9, A0A2C9WCE6, A0A2C9WEI2, A0A2C9WL20
